DUMP biosynthesis in Anseranas semipalmata

Class: Pyrimidine metabolism. Proteins placed by automatic annotation (unreviewed entries).

Sub-pathway: dUMP from dCTP (dUTP route)
Step 2 of 2: dUTP diphosphatase (EC 3.6.1.23). Genes: Dut (ANSSEM_R00844, A0A7K9UJM8)
  dUTP + H2O = dUMP + diphosphate + H(+) [RHEA:10248]
